Phosphatidylethanolamine biosynthesis in Bipolaris maydis ATCC 48331

Class: Phospholipid metabolism. Proteins placed by automatic annotation (unreviewed entries).

Sub-pathway: phosphatidylethanolamine from CDP-diacylglycerol
Step 1 of 2: CDP-diacylglycerol--serine O-phosphatidyltransferase (EC 2.7.8.8). Genes: COCC4DRAFT_24856 (N4WT72)
  a CDP-1,2-diacyl-sn-glycerol + L-serine = a 1,2-diacyl-sn-glycero-3-phospho-L-serine + CMP + H(+) [RHEA:16913]
Step 2 of 2: phosphatidylserine decarboxylase (EC 4.1.1.65). Genes: PSD2 (COCC4DRAFT_200068, N4X4F1), PSD1 (COCC4DRAFT_52806, N4X959)
  a 1,2-diacyl-sn-glycero-3-phospho-L-serine + H(+) = a 1,2-diacyl-sn-glycero-3-phosphoethanolamine + CO2 [RHEA:20828]

Not placed at a step:
Other members. Genes: COCC4DRAFT_53317 (N4X326)
